Pathway: Cytokine-cytokine receptor interaction - Parus major (Great Tit)
KEGG pathway pmaj04060
Organism: Parus major (Great Tit) (Eukaryotes > Animals > Birds > Passeriformes)
Genes are placed on KEGG's reference pathway by orthology. The organism may not use every step.
Class: Environmental Information Processing > Signaling molecules and interaction

Cytokines are soluble extracellular proteins or glycoproteins that are crucial intercellular regulators and mobilizers of cells engaged in innate as well as adaptive inflammatory host defenses, cell growth, differentiation, cell death, angiogenesis, and development and repair processes aimed at the restoration of homeostasis. Cytokines are released by various cells in the body, usually in response to an activating stimulus, and they induce responses through binding to specific receptors on the cell surface of target cells. Cytokines can be grouped by structure into different families and their receptors can likewise be grouped.

Interactions and regulation (reference wiring, genes placed by orthology)
* IL6 activates the complex of IL6ST + IL6R.
* 107215808 [IFNA] activates the complex of 107198545 [IFNAR2] + IFNAR1.
* CCL19 activates ACKR4 and CCR7.
* 107215762 [CCL21] activates ACKR4 and CCR7.
* 107212843 [CCL4]/107212844 [CCL4] activates 107201049 [CCR5]/107214296 [CCR5]/107215712 [CCR5].
* 107203241 [IL8]/107203242 [IL8]/107203243 [IL8] activates 107207279 [CXCR2].
* IL7 activates the complex of IL7R + IL2RG.
* IL12B/107202840 [IL12B] activates the complex of 107207898 [IL12RB2] + IL12RB1.
* IFNG activates the complex of 107199716 [IFNGR2] + IFNGR1.
* FASLG activates TNFRSF6B and FAS.
* TGFB1 is linked to the complex of TGFBR1 + TGFBR2/107207553 [TGFBR2] (relation type not given).
* TGFB2 is linked to the complex of TGFBR1 + TGFBR2/107207553 [TGFBR2] (relation type not given).
* TGFB3 is linked to the complex of TGFBR1 + TGFBR2/107207553 [TGFBR2] and the complex of ACVRL1 + TGFBR2/107207553 [TGFBR2] (relation type not given).
* GDF15 is linked to TGFBR2/107207553 [TGFBR2] (relation type not given).
* BMP2/107206564 [BMP2]/107215618 [BMP2] activates the complex of BMPR1A + ACVR2A, the complex of BMPR1A + ACVR2B, the complex of BMPR1A + BMPR2, the complex of ACVR2A + BMPR1B, the complex of BMPR1B + ACVR2B and the complex of BMPR2 + BMPR1B.
* BMP4 activates the complex of BMPR1A + ACVR2A, the complex of BMPR1A + ACVR2B, the complex of BMPR1A + BMPR2, the complex of ACVR2A + BMPR1B, the complex of BMPR1B + ACVR2B and the complex of BMPR2 + BMPR1B.
* GDF5 activates the complex of BMPR1A + ACVR2A, the complex of BMPR1A + ACVR2B, the complex of BMPR1A + BMPR2, the complex of ACVR2A + BMPR1B, the complex of BMPR1B + ACVR2B and the complex of BMPR2 + BMPR1B.
* GDF6/107204181 [GDF6] activates the complex of BMPR1A + ACVR2A, the complex of BMPR1A + ACVR2B, the complex of BMPR1A + BMPR2, the complex of ACVR2A + BMPR1B, the complex of BMPR1B + ACVR2B and the complex of BMPR2 + BMPR1B.
* IL15 activates the complex of IL2RG + IL2RB.
* 107213896 [IL1B] activates the complex of IL1RAP + 107210317 [IL1R1] and IL1R2.
* TNFSF15 activates TNFRSF6B and TNFRSF25.
* TNFSF10 activates 107205625 [TNFRSF10A_B]/107213952 [TNFRSF10A_B].
* GDF2 is linked to the complex of ACVRL1 + ACVR2A and the complex of ACVRL1 + BMPR2 (relation type not given).
* BMP10 is linked to the complex of ACVRL1 + ACVR2A and the complex of ACVRL1 + BMPR2 (relation type not given).
* INHA is linked to ACVR2A and ACVR2B (relation type not given).
* BMP3 is linked to ACVR2B (relation type not given).
* GDF7 activates the complex of BMPR1A + ACVR2A, the complex of BMPR1A + ACVR2B, the complex of BMPR1A + BMPR2, the complex of ACVR2A + BMPR1B, the complex of BMPR1B + ACVR2B and the complex of BMPR2 + BMPR1B.
* BMP15 activates the complex of BMPR2 + BMPR1B.
* 107202713 [CXCL13]/107203335 [CXCL13]/107203336 [CXCL13] activates CXCR5.
* CXCL12 activates CXCR4 and ACKR3.
* CLCF1 activates the complex of CNTFR + 107216358 [LIFR] + IL6ST.
* CNTF activates the complex of CNTFR + 107216358 [LIFR] + IL6ST.
* LIF activates the complex of 107216358 [LIFR] + IL6ST.
* 107214402 [IL18] activates the complex of IL18RAP + IL18R1.
* EDA activates EDAR.
* EDA activates EDA2R.
* NGF activates NGFR.
* GDF10 is linked to the complex of ACVR1B + ACVR2A (relation type not given).
* IL17A activates the complex of IL17RA + IL17RC.
* TNFSF11 activates TNFRSF11B and TNFRSF11A.
* 107211916 [TNFSF8] activates TNFRSF8.
* INHBA is linked to the complex of ACVR1B + ACVR2A and the complex of ACVR1B + ACVR2B (relation type not given).
* INHBB is linked to the complex of ACVR1B + ACVR2A, the complex of ACVR1B + ACVR2B, the complex of ACVR1C + ACVR2A and the complex of ACVR1C + ACVR2B (relation type not given).
* 107199040 [GDF1] is linked to the complex of ACVR1B + ACVR2A, the complex of ACVR1B + ACVR2B, the complex of ACVR1C + ACVR2A and the complex of ACVR1C + ACVR2B (relation type not given).
* 107213850 [NODAL] is linked to the complex of ACVR1B + ACVR2A, the complex of ACVR1B + ACVR2B, the complex of ACVR1C + ACVR2A and the complex of ACVR1C + ACVR2B (relation type not given).
* MSTN activates the complex of TGFBR1 + ACVR2B and the complex of ACVR1B + ACVR2B.
* BMP5 activates the complex of ACVR2A + ACVR1, the complex of ACVR1 + ACVR2B, the complex of BMPR2 + ACVR1, the complex of BMPR1A + ACVR2A, the complex of BMPR1A + ACVR2B, the complex of BMPR1A + BMPR2, the complex of BMPR1B + ACVR2A, the complex of BMPR1B + ACVR2B and the complex of BMPR2 + BMPR1B.
* BMP6 activates the complex of ACVR2A + ACVR1, the complex of ACVR1 + ACVR2B, the complex of BMPR2 + ACVR1, the complex of BMPR1A + ACVR2A, the complex of BMPR1A + ACVR2B, the complex of BMPR1A + BMPR2, the complex of BMPR1B + ACVR2A, the complex of BMPR1B + ACVR2B and the complex of BMPR2 + BMPR1B.
* BMP7 activates the complex of ACVR2A + ACVR1, the complex of ACVR1 + ACVR2B, the complex of BMPR2 + ACVR1, the complex of BMPR1A + ACVR2A, the complex of BMPR1A + ACVR2B, the complex of BMPR1A + BMPR2, the complex of BMPR1B + ACVR2A, the complex of BMPR1B + ACVR2B and the complex of BMPR2 + BMPR1B.
* 107214040 [BMP8] activates the complex of ACVR2A + ACVR1, the complex of ACVR1 + ACVR2B, the complex of BMPR2 + ACVR1, the complex of BMPR1A + ACVR2A, the complex of BMPR1A + ACVR2B, the complex of BMPR1A + BMPR2, the complex of BMPR1B + ACVR2A, the complex of BMPR1B + ACVR2B and the complex of BMPR2 + BMPR1B.
* IL10 activates the complex of 107199700 [IL10RB] + IL10RA.
* 107201308 [IL17F] activates the complex of IL17RA + IL17RC.
* CD40LG activates CD40.
* TNFSF4 activates TNFRSF4.
* GDF9 is linked to the complex of ACVR1B + BMPR2 (relation type not given).
* CCL28 activates CCR10.
* CCL20 activates CCR6.
* 107209691 [CX3CL1] activates 107199901 [CX3CR1].
* GH1/107199940 [GH] activates GHR.
* THPO activates MPL.
* 107199531 [IL20] activates the complex of IL20RA + IL20RB and the complex of IL22RA1 + IL20RB.
* IL22 activates the complex of 107199700 [IL10RB] + IL22RA1.
* IL16 activates CD4.
* TNFSF13B activates TNFRSF13B and TNFRSF13C.
* AMH is linked to the complex of ACVR1 + AMHR2 and the complex of BMPR1A + AMHR2 (relation type not given).
* CSF3 activates CSF3R.
* IFNL1 activates the complex of 107199700 [IL10RB] + IFNLR1.
* IL34 activates CSF1R.
* CSF1 activates CSF1R.

Genes
* CCL19 (107215958): C-C motif chemokine 19 [K05512]
* 107215762: C-C motif chemokine 21-like [K16062]
* 107212843: C-C motif chemokine 4 homolog [K12964]
* 107212844: C-C motif chemokine 4 homolog isoform X1 [K12964]
* CCL28 (107215780): C-C motif chemokine 28 [K05513]
* CCL20 (107208619): C-C motif chemokine 20 [K14625]
* 107203241: interleukin-8-like [K10030]
* 107203242: interleukin-8-like isoform X2 [K10030]
* 107203243: interleukin-8-like [K10030]
* 107202713: C-X-C motif chemokine 2-like [K10032]
* 107203335: alveolar macrophage chemotactic factor-like [K10032]
* 107203336: C-X-C motif chemokine 5-like [K10032]
* CXCL12 (107207018): stromal cell-derived factor 1 [K10031]
* CXCL14 (107210912): C-X-C motif chemokine 14 [K10033]
* 107209691: fractalkine-like [K05508]
* IL7 (107200924): interleukin-7 [K05431]
* IL15 (107203413): interleukin-15 isoform X3 [K05433]
* 107199940: somatotropin-like [K05438]
* GH1 (107215237): somatotropin [K05438]
* PRL (107198339): prolactin [K05439]
* 107204650: prolactin-like isoform X1 [K05439]
* THPO (107209005): thrombopoietin isoform X1 [K06854]
* CSF3 (107215076): granulocyte colony-stimulating factor [K05423]
* IL6 (107215587): interleukin-6 [K05405]
* 107202840: interleukin-12 subunit beta-like [K05425]
* IL12B (107210594): interleukin-12 subunit beta [K05425]
* CLCF1 (107206311): cardiotrophin-like cytokine factor 1 [K05421]
* CNTF (107205516): ciliary neurotrophic factor [K05420]
* LIF (107211521): leukemia inhibitory factor isoform X1 [K05419]
* IL10 (107199487): interleukin-10 [K05443]
* 107199531: interleukin-20-like [K22667]
* IL22 (107204287): interleukin-22 [K05445]
* IFNL1 (107207297): interferon lambda-1 [K22669]
* 107215808: interferon kappa-like [K05414]
* IFNG (107204252): interferon gamma [K04687]
* 107213896: interleukin-1 receptor antagonist protein-like [K04519]
* 107214402: interleukin-18-like [K05482]
* IL17A (107201406): interleukin-17A [K05489]
* 107201308: interleukin-17F-like [K05494]
* IL17B (107210602): interleukin-17B [K05490]
* IL17D (107200298): interleukin-17D [K05492]
* IL16 (107209386): pro-interleukin-16 isoform X1 [K22628]
* IL34 (107209612): interleukin-34 [K22633]
* CSF1 (107214717): macrophage colony-stimulating factor 1 isoform X1 [K05453]
* FASLG (107207877): tumor necrosis factor ligand superfamily member 6 [K04389]
* TNFSF15 (107211933): tumor necrosis factor ligand superfamily member 15 [K05478]
* TNFSF10 (107208991): tumor necrosis factor ligand superfamily member 10 [K04721]
* EDA (107203642): ectodysplasin-A isoform X1 [K05480]
* NGF (107214905): beta-nerve growth factor [K02582]
* TNFSF11 (107212828): tumor necrosis factor ligand superfamily member 11 [K05473]
* 107211916: tumor necrosis factor ligand superfamily member 8-like [K05471]
* CD40LG (107203830): CD40 ligand isoform X1 [K03161]
* TNFSF4 (107208040): tumor necrosis factor ligand superfamily member 4 [K05469]
* TNFSF13B (107212701): tumor necrosis factor ligand superfamily member 13B isoform X1 [K05476]
* TGFB1 (107198990): transforming growth factor beta-1 proprotein isoform X1 [K13375]
* TGFB2 (107202393): transforming growth factor beta-2 proprotein [K13376]
* TGFB3 (107205526): transforming growth factor beta-3 proprotein [K13377]
* GDF15 (107215470): growth/differentiation factor 15 [K05504]
* GDF2 (107206996): growth/differentiation factor 2 [K05503]
* BMP10 (107213900): bone morphogenetic protein 10 [K22670]
* INHA (107207721): inhibin alpha chain [K05500]
* BMP3 (107203389): bone morphogenetic protein 3 isoform X1 [K05496]
* GDF10 (107206995): growth/differentiation factor 10 [K22674]
* MSTN (107207318): growth/differentiation factor 8 [K05497]
* INHBA (107200440): inhibin beta A chain isoform X2 [K04667]
* INHBB (107207362): inhibin beta B chain [K22687]
* 107199040: growth/differentiation factor 3 [K05495]
* 107213850: nodal homolog [K04666]
* GDF9 (107210665): growth/differentiation factor 9 isoform X1 [K22673]
* 107198572: inhibin beta C chain-like [K22688]
* INHBE (107198592): inhibin beta E chain [K22689]
* AMH (107215627): muellerian-inhibiting factor [K04665]
* BMP2 (107201669): bone morphogenetic protein 2 [K21283]
* 107206564: bone morphogenetic protein 5-like [K21283]
* 107215618: bone morphogenetic protein 2-like [K21283]
* BMP4 (107205267): bone morphogenetic protein 4 [K04662]
* GDF5 (107213078): growth/differentiation factor 5 [K04664]
* 107204181: growth/differentiation factor 6-like [K20012]
* GDF6 (107216155): growth/differentiation factor 6 [K20012]
* GDF7 (107201301): growth/differentiation factor 7 [K20013]
* BMP15 (107203672): bone morphogenetic protein 15 [K05498]
* BMP5 (107201138): bone morphogenetic protein 5 isoform X1 [K04663]
* BMP6 (107215858): bone morphogenetic protein 6 [K16620]
* BMP7 (107213468): bone morphogenetic protein 7 [K16621]
* 107214040: bone morphogenetic protein 8B-like [K16622]
* 107198521: C-C chemokine receptor type 8-like [K04183]
* 107200290: C-C chemokine receptor type 9 [K04184]
* ACKR4 (107199726): LOW QUALITY PROTEIN: atypical chemokine receptor 4 [K04186]
* CCR7 (107215153): C-C chemokine receptor type 7 [K04182]
* CCR4 (107200233): C-C chemokine receptor type 4 [K04179]
* 107201049: C-C chemokine receptor type 5-like [K04180]
* 107214296: C-C chemokine receptor type 5-like [K04180]
* 107215712: C-C chemokine receptor type 1-like [K04180]
* CCR10 (107215154): C-C chemokine receptor type 10 [K04185]
* CCR6 (107201156): C-C chemokine receptor type 6 [K04181]
* 107207279: C-X-C chemokine receptor type 2 [K05050]
* CXCR5 (107214339): C-X-C chemokine receptor type 5 [K04190]
* CXCR4 (107207830): C-X-C chemokine receptor type 4 [K04189]
* ACKR3 (107207571): atypical chemokine receptor 3 [K04304]
* XCR1 (107200292): chemokine XC receptor 1 [K04193]
* 107199901: CX3C chemokine receptor 1 [K04192]
* 107204108: interleukin-2 receptor subunit alpha-like [K05068]
* IL2RB (107204849): interleukin-2 receptor subunit beta [K05069]
* IL2RG (107203656): cytokine receptor common subunit gamma isoform X1 [K05070]
* IL4R (107211179): interleukin-4 receptor subunit alpha [K05071]
* IL7R (107216341): interleukin-7 receptor subunit alpha isoform X2 [K05072]
* 107211001: interleukin-9 receptor-like [K05073]
* IL21R (107211180): interleukin-21 receptor isoform X1 [K05075]
* CRLF2 (107201502): cytokine receptor-like factor 2 [K05078]
* CSF2RB (107205132): cytokine receptor common subunit beta isoform X1 [K04738]
* 107201466: interleukin-5 receptor subunit alpha-like [K05067]
* IL5RA (107210395): interleukin-5 receptor subunit alpha [K05067]
* 107201450: interleukin-5 receptor subunit alpha-like isoform X3 [K05066]
* 107201488: granulocyte-macrophage colony-stimulating factor receptor subunit alpha-like isoform X1 [K05066]
* IL13RA1 (107203811): interleukin-13 receptor subunit alpha-1 [K05076]
* IL13RA2 (107203886): interleukin-13 receptor subunit alpha-2 isoform X1 [K05077]
* GHR (107216278): growth hormone receptor [K05080]
* MPL (107208215): LOW QUALITY PROTEIN: thrombopoietin receptor [K05082]
* CSF3R (107214013): granulocyte colony-stimulating factor receptor isoform X1 [K05061]
* LEPR (107208507): leptin receptor [K05062]
* IL6R (107214583): interleukin-6 receptor subunit alpha isoform X1 [K05055]
* IL6ST (107198202): interleukin-6 receptor subunit beta [K05060]
* IL11RA (107198469): interleukin-11 receptor subunit alpha isoform X1 [K05056]
* IL12RB1 (107215365): interleukin-12 receptor subunit beta-1 [K05063]
* 107207898: interleukin-12 receptor subunit beta-2 [K05064]
* IL31RA (107198265): interleukin-31 receptor subunit alpha isoform X1 [K22630]
* CNTFR (107198493): ciliary neurotrophic factor receptor subunit alpha isoform X1 [K05059]
* 107216358: leukemia inhibitory factor receptor-like [K05058]
* 107198170: oncostatin-M-specific receptor subunit beta-like isoform X1 [K05057]
* IL10RA (107214475): interleukin-10 receptor subunit alpha [K05134]
* 107199700: interleukin-10 receptor subunit beta-like isoform X1 [K05135]
* IL20RA (107202610): interleukin-20 receptor subunit alpha [K05136]
* IL20RB (107211029): interleukin-20 receptor subunit beta [K05137]
* IL22RA1 (117245463): interleukin-22 receptor subunit alpha-1 [K05138]
* IFNLR1 (107214037): interferon lambda receptor 1 [K05140]
* IFNAR1 (107198759): interferon alpha/beta receptor 1 isoform X2 [K05130]
* 107198545: interferon alpha/beta receptor 2-like isoform X1 [K05131]
* IFNGR1 (107202224): interferon gamma receptor 1 isoform X2 [K05132]
* 107199716: uncharacterized protein LOC107199716 [K05133]
* 107210317: interleukin-1 receptor type 1-like isoform X3 [K04386]
* IL1RAP (107208944): interleukin-1 receptor accessory protein isoform X2 [K04723]
* IL1R2 (107213480): interleukin-1 receptor type 2 [K04387]
* 107213780: interleukin-1 receptor type 1-like isoform X1 [K05172]
* IL18R1 (107210139): interleukin-18 receptor 1 isoform X1 [K05173]
* IL18RAP (107212646): LOW QUALITY PROTEIN: interleukin-18 receptor accessory protein [K05174]
* IL33R (107210157): interleukin-1 receptor-like 1 isoform X1 [K05171]
* IL17RA (107204927): interleukin-17 receptor A isoform X1 [K05164]
* IL17RC (107210498): interleukin-17 receptor C [K05166]
* IL17RE (107210218): interleukin-17 receptor E isoform X1 [K05168]
* CD4 (107203925): T-cell surface glycoprotein CD4 isoform X1 [K06454]
* CSF1R (107210711): macrophage colony-stimulating factor 1 receptor [K05090; EC 2.7.10.1]
* TNFRSF1A (107208773): tumor necrosis factor receptor superfamily member 1A isoform X2 [K03158]
* TNFRSF1B (107213655): tumor necrosis factor receptor superfamily member 1B isoform X1 [K05141]
* TNFRSF6B (107213129): tumor necrosis factor receptor superfamily member 6B [K05143]
* FAS (107206851): tumor necrosis factor receptor superfamily member 6 [K04390]
* TNFRSF25 (107213581): tumor necrosis factor receptor superfamily member 25 isoform X1 [K05160]
* 107205625: LOW QUALITY PROTEIN: tumor necrosis factor receptor superfamily member 26-like [K04722]
* 107213952: LOW QUALITY PROTEIN: tumor necrosis factor receptor superfamily member 10B-like [K04722]
* TNFRSF21 (107202275): tumor necrosis factor receptor superfamily member 21 isoform X1 [K05157]
* EDAR (107213566): tumor necrosis factor receptor superfamily member EDAR isoform X1 [K05162]
* EDA2R (107204053): tumor necrosis factor receptor superfamily member 27 [K05163]
* NGFR (107198675): tumor necrosis factor receptor superfamily member 16 [K02583]
* TNFRSF11B (107200868): tumor necrosis factor receptor superfamily member 11B [K05148]
* TNFRSF11A (107200749): tumor necrosis factor receptor superfamily member 11A isoform X1 [K05147]
* TNFRSF8 (107213652): tumor necrosis factor receptor superfamily member 8 isoform X1 [K05145]
* CD40 (107213230): tumor necrosis factor receptor superfamily member 5 isoform X1 [K03160]
* TNFRSF9 (107213494): tumor necrosis factor receptor superfamily member 9 [K05146]
* TNFRSF4 (107213735): tumor necrosis factor receptor superfamily member 4 [K05142]
* TNFRSF18 (107213481): tumor necrosis factor receptor superfamily member 18 [K05154]
* TNFRSF13B (107210996): tumor necrosis factor receptor superfamily member 13B [K05150]
* TNFRSF13C (117244467): tumor necrosis factor receptor superfamily member 13C isoform X1 [K05151]
* TNFRSF19 (107209479): tumor necrosis factor receptor superfamily member 19 [K05155]
* RELT (107206517): tumor necrosis factor receptor superfamily member 19L isoform X1 [K05156]
* RELL1 (107203182): RELT-like protein 1 isoform X1 [K26541]
* RELL2 (107210573): RELT-like protein 2 isoform X1 [K26541]
* TGFBR1 (107200568): TGF-beta receptor type-1 isoform X1 [K04674; EC 2.7.11.30]
* TGFBR2 (107200593): TGF-beta receptor type-2 [K04388; EC 2.7.11.30]
* 107207553: TGF-beta receptor type-2-like [K04388; EC 2.7.11.30]
* ACVRL1 (107198606): serine/threonine-protein kinase receptor R3 isoform X2 [K13594; EC 2.7.11.30]
* ACVR2A (107207587): activin receptor type-2A isoform X1 [K04670; EC 2.7.11.30]
* BMPR2 (107207396): bone morphogenetic protein receptor type-2 [K04671; EC 2.7.11.30]
* ACVR2B (107200862): activin receptor type-2B isoform X1 [K13596; EC 2.7.11.30]
* ACVR1B (107198600): activin receptor type-1B [K13567; EC 2.7.11.30]
* ACVR1C (107207825): activin receptor type-1C [K13568; EC 2.7.11.30]
* ACVR1 (107207654): activin receptor type-1 isoform X1 [K04675; EC 2.7.11.30]
* AMHR2 (107198729): anti-Muellerian hormone type-2 receptor isoform X1 [K04672; EC 2.7.11.30]
* BMPR1A (107206798): bone morphogenetic protein receptor type-1A [K04673; EC 2.7.11.30]
* BMPR1B (107203490): bone morphogenetic protein receptor type-1B [K13578; EC 2.7.11.30]
